L-tryptophan biosynthesis in Pseudomonas karstica

Class: Amino-acid biosynthesis. Proteins placed by automatic annotation (unreviewed entries).

Sub-pathway: L-tryptophan from chorismate
Step 1 of 5: anthranilate synthase (EC 4.1.3.27). Genes: trpE (GIR22_07690, A0A7X2UY15)
  chorismate + L-glutamine = anthranilate + pyruvate + L-glutamate + H(+) [RHEA:21732]
Step 2 of 5: anthranilate phosphoribosyltransferase (EC 2.4.2.18). Genes: trpD (GIR22_07675, A0A7X2RS98)
  N-(5-phospho-beta-D-ribosyl)anthranilate + diphosphate = 5-phospho-alpha-D-ribose 1-diphosphate + anthranilate [RHEA:11768]
Step 3 of 5: phosphoribosylanthranilate isomerase (EC 5.3.1.24). Genes: trpF (GIR22_10685, A0A7X2RUQ3)
  N-(5-phospho-beta-D-ribosyl)anthranilate = 1-(2-carboxyphenylamino)-1-deoxy-D-ribulose 5-phosphate [RHEA:21540]
Step 4 of 5: indole-3-glycerol-phosphate synthase (EC 4.1.1.48). Genes: trpC (GIR22_07670, A0A7X2RRV5)
  1-(2-carboxyphenylamino)-1-deoxy-D-ribulose 5-phosphate + H(+) = (1S,2R)-1-C-(indol-3-yl)glycerol 3-phosphate + CO2 + H2O [RHEA:23476]
Step 5 of 5: tryptophan synthase (EC 4.2.1.20). Genes: trpB (GIR22_01105, A0A7X2RMM0), trpA (GIR22_01100, A0A7X2UX75)
  (1S,2R)-1-C-(indol-3-yl)glycerol 3-phosphate + L-serine = D-glyceraldehyde 3-phosphate + L-tryptophan + H2O [RHEA:10532]
